Organism: Avicennia marina
Source: MapMan bin assignment (PLAZA 5.0)

Genes assigned to this bin (1):
- MSTRG.13461

MapMan bin: Protein biosynthesis > ribosome biogenesis > small ribosomal subunit (SSU) > SSU processome > pre-40S ribosomal subunit nuclear assembly > assembly factor (UTP2/NOP14)
Identifier: 17.1.3.2.1.6
Parent bin: Protein biosynthesis > ribosome biogenesis > small ribosomal subunit (SSU) > SSU processome > pre-40S ribosomal subunit nuclear assembly
